Organism: Qiania dongpingensis NSJ-38, genome GCF_014337195.1 (Clostridia); 2 of 6 orthologous groups of one pathway present.

- PpsA, Phosphoenolpyruvate synthase/pyruvate phosphate dikinase (COG0574; EC 2.7.9.1;EC 2.7.9.2): H9Q78_RS10285 (WP_249301539.1, 874 aa)
- PckA, Phosphoenolpyruvate carboxykinase, ATP-dependent (COG1866; EC 4.1.1.49): H9Q78_RS02320 (WP_249303391.1, 565 aa)
Not found in this genome: PckG (COG1274), Fbp (COG0158), FbpC (COG3855), SuhB (COG0483)

Pathway or system: Gluconeogenesis.
